Toll Like Receptor 10 (TLR10) Cascade

Organism: Xenopus tropicalis
Source: Reactome R-XTR-168142; GO: toll-like receptor 10 signaling pathway (GO:0034166)

Inferred computationally, by protein orthology, from the curated human pathway; names of forms and residue numbers follow that pathway's proteins.

Part of: Toll-like Receptor Cascades
Sub-pathways:
- MyD88 cascade initiated on plasma membrane

Evidence (PubMed): 15728506, 18332149

Steps:

Step 1. Ligand binds to TLR10
2 Homologues of TLR10 [plasma membrane] + Ligand recognized by TLR10 [extracellular region] -> TLR10 homodimer bound to ligand [plasma membrane]
Where:
  Homologues of TLR10 = any of tlr6, TLR10
  TLR10 homodimer bound to ligand = complex of TLR10 homodimer, Ligand recognized by TLR10
  TLR10 homodimer = complex of 2 Homologues of TLR10
Evidence (PubMed): 12689944, 15728506, 11777946

Genes (sub-pathways included) (42): A0A6I8QWK0, chuk, creb1, dusp4, dusp6, dusp7, ecsit, fos, ikbkb, ikbkg, jun, lrrc14, map2k4, map2k6, map3k1, map3k7, map3k8, mapk1, mapk10, mapk8, n4bp1, nfkb1, nlrc5, nlrx1, nod1, ripk2, rps27a, rps6ka1, rps6ka2, rps6ka3, tab1, tab2, tab3, tlr6, tnip2, traf2, traf6, uba52, ubc, usp14, usp18, vrk3